Lelliottia_amnigena_S43_bc43_testmultiplegenomes (TheMEMOLab/SalmonMicrobialGenomeAtlas_SMGA): Amino sugar and nucleotide sugar metabolism
Organism: Lelliottia amnigena
19 reactions and 34 genes.
The model file names no subsystems; reactions are grouped by the subsystem or pathway that their identifiers have in BiGG, VMH, KEGG or MetaCyc, so a group may be only a fragment of its pathway.

1. chitobiose N acetylglucosaminohydrolase (R_rxn00016), EC 3.2.1.52
   H2O + N,N'-diacetylchitobiose -> 2 N-Acetyl-D-glucosamine  (cytosol)
   Genes: Lelliottia_amnigena_S43_bc43__testmultiplegenomes.RAST.CDS.7329 or Lelliottia_amnigena_S43_bc43__testmultiplegenomes.RAST.CDS.5340 or Lelliottia_amnigena_S43_bc43__testmultiplegenomes.RAST.CDS.7330 or Lelliottia_amnigena_S43_bc43__testmultiplegenomes.RAST.CDS.7328 or Lelliottia_amnigena_S43_bc43__testmultiplegenomes.RAST.CDS.5339 or Lelliottia_amnigena_S43_bc43__testmultiplegenomes.RAST.CDS.5341

2. ATP N acetyl D glucosamine 6 phosphotransferase (R_rxn00892), EC 2.7.1.59
   ATP + N-Acetyl-D-glucosamine -> H+ + ADP + N-Acetyl-D-glucosamine 6-phosphate  (cytosol)
   Genes: Lelliottia_amnigena_S43_bc43__testmultiplegenomes.RAST.CDS.7357 or Lelliottia_amnigena_S43_bc43__testmultiplegenomes.RAST.CDS.7358

3. N Acetyl D glucosamine 6 phosphate amidohydrolase (R_rxn01484), EC 3.5.1.25
   H2O + N-Acetyl-D-glucosamine 6-phosphate <-> Acetate + D-Glucosamine 6-phosphate  (cytosol)
   Genes: Lelliottia_amnigena_S43_bc43__testmultiplegenomes.RAST.CDS.6551

4. D glucosamine 6 phosphate aminohydrolase ketol isomerizing (R_rxn00552), EC 3.5.99.6
   H2O + D-Glucosamine 6-phosphate -> Ammonium + D-Fructose 6-phosphate  (cytosol)
   Genes: Lelliottia_amnigena_S43_bc43__testmultiplegenomes.RAST.CDS.6552

5. D Glucosamine 1 phosphate 1 6 phosphomutase (R_rxn01485), EC 5.4.2.10
   D-Glucosamine 1-phosphate <-> D-Glucosamine 6-phosphate  (cytosol)
   Genes: Lelliottia_amnigena_S43_bc43__testmultiplegenomes.RAST.CDS.4046 or Lelliottia_amnigena_S43_bc43__testmultiplegenomes.RAST.CDS.4047 or Lelliottia_amnigena_S43_bc43__testmultiplegenomes.RAST.CDS.4048 or Lelliottia_amnigena_S43_bc43__testmultiplegenomes.RAST.CDS.4049

6. N Acetyl D glucosamine 6 phosphate 2 epimerase (R_rxn01506), EC 5.1.3.9
   N-Acetyl-D-glucosamine 6-phosphate <-> N-Acetyl-D-mannosamine 6-phosphate  (cytosol)
   Genes: Lelliottia_amnigena_S43_bc43__testmultiplegenomes.RAST.CDS.3223

7. N acetylmuramate 6 phosphate hydro lyase N acetyl D glucosamine 6 phosphate forming (R_rxn08044), EC 4.2.1.126
   H2O + N-acetylmuramate 6-phosphate <-> H+ + D-Lactate + N-Acetyl-D-glucosamine 6-phosphate  (cytosol)
   Genes: Lelliottia_amnigena_S43_bc43__testmultiplegenomes.RAST.CDS.2842 or Lelliottia_amnigena_S43_bc43__testmultiplegenomes.RAST.CDS.2843 or Lelliottia_amnigena_S43_bc43__testmultiplegenomes.RAST.CDS.2841

8. N Acetylneuraminate pyruvate lyase N acetyl D mannosamine forming (R_rxn01322), EC 2.7.1.59, 4.1.3.3, 4.2.1.66
   N-Acetylneuraminate <-> Pyruvate + N-Acetyl-D-mannosamine  (cytosol)
   Genes: Lelliottia_amnigena_S43_bc43__testmultiplegenomes.RAST.CDS.4165 or Lelliottia_amnigena_S43_bc43__testmultiplegenomes.RAST.CDS.4166

9. ATP N acyl D mannosamine 6 phosphotransferase (R_rxn01951), EC 2.7.1.60
   ATP + N-Acetyl-D-mannosamine -> H+ + ADP + N-Acetyl-D-mannosamine 6-phosphate  (cytosol)
   Genes: Lelliottia_amnigena_S43_bc43__testmultiplegenomes.RAST.CDS.4163

10. UDP N acetylmuramate NADP plus oxidoreductase (R_rxn02285), EC 1.1.1.158, 1.3.1.98
   Nicotinamide adenine dinucleotide phosphate + UDP-N-acetylmuramate <-> H+ + Nicotinamide adenine dinucleotide phosphate - reduced + UDP-N-acetyl-3-O-(1-carboxyvinyl)-D-glucosamine  (cytosol)
   Genes: Lelliottia_amnigena_S43_bc43__testmultiplegenomes.RAST.CDS.4753 or Lelliottia_amnigena_S43_bc43__testmultiplegenomes.RAST.CDS.4754

11. Acetyl CoA D glucosamine 1 phosphate N acetyltransferase (R_rxn03638), EC 2.3.1.157
   Acetyl-CoA + D-Glucosamine 1-phosphate -> H+ + Coenzyme A + N-Acetyl-D-glucosamine 1-phosphate  (cytosol)
   Genes: Lelliottia_amnigena_S43_bc43__testmultiplegenomes.RAST.CDS.5090 and Lelliottia_amnigena_S43_bc43__testmultiplegenomes.RAST.CDS.5090

12. UTP N acetyl alpha D glucosamine 1 phosphate uridylyltransferase (R_rxn00293), EC 2.7.7.23
   UTP + N-Acetyl-D-glucosamine 1-phosphate -> Diphosphate + UDP-N-acetyl-D-glucosamine  (cytosol)
   Genes: Lelliottia_amnigena_S43_bc43__testmultiplegenomes.RAST.CDS.5090 and Lelliottia_amnigena_S43_bc43__testmultiplegenomes.RAST.CDS.5090

13. UDP N acetyl D glucosamine 2 epimerase (R_rxn00292), EC 3.2.1.183, 5.1.3.14
   H2O + UDP-N-acetyl-D-glucosamine -> UDP + N-Acetyl-D-mannosamine  (cytosol)
   Genes: Lelliottia_amnigena_S43_bc43__testmultiplegenomes.RAST.CDS.4873 or Lelliottia_amnigena_S43_bc43__testmultiplegenomes.RAST.CDS.4872

14. UDP N acetyl D glucosamine 2 epimerase (R_rxn00297), EC 5.1.3.14
   UDP-N-acetyl-D-glucosamine <-> UDP-N-acetyl-D-mannosamine  (cytosol)
   Genes: Lelliottia_amnigena_S43_bc43__testmultiplegenomes.RAST.CDS.4872 or Lelliottia_amnigena_S43_bc43__testmultiplegenomes.RAST.CDS.4873

15. UDP N acetyl D mannosamine NAD plus 1 oxidoreductase (R_rxn02377), EC 1.1.1.-, 1.1.1.336
   H2O + 2 Nicotinamide adenine dinucleotide + UDP-N-acetyl-D-mannosamine <-> 3 H+ + 2 Nicotinamide adenine dinucleotide - reduced + UDP-N-acetyl-D-mannosaminouronate  (cytosol)
   Genes: Lelliottia_amnigena_S43_bc43__testmultiplegenomes.RAST.CDS.4871

16. Phosphoenolpyruvate UDP N acetyl D glucosamine 1 carboxyvinyl transferase (R_rxn00461), EC 2.5.1.7
   Phosphoenolpyruvate + UDP-N-acetyl-D-glucosamine -> Phosphate + UDP-N-acetyl-3-O-(1-carboxyvinyl)-D-glucosamine  (cytosol)
   Genes: Lelliottia_amnigena_S43_bc43__testmultiplegenomes.RAST.CDS.4078

17. R07658 (R_rxn07473), EC 1.1.1.305
   Nicotinamide adenine dinucleotide + UDP-D-glucuronate -> CO2 + Nicotinamide adenine dinucleotide - reduced + udp4kp  (cytosol)
   Genes: Lelliottia_amnigena_S43_bc43__testmultiplegenomes.RAST.CDS.1820 or Lelliottia_amnigena_S43_bc43__testmultiplegenomes.RAST.CDS.1822 or Lelliottia_amnigena_S43_bc43__testmultiplegenomes.RAST.CDS.1821

18. R07659 (R_rxn07474), EC 2.6.1.87, 2.6.1.92
   L-Glutamate + udp4kp <-> 2-Oxoglutarate + udpadolarab  (cytosol)
   Genes: Lelliottia_amnigena_S43_bc43__testmultiplegenomes.RAST.CDS.1827 or Lelliottia_amnigena_S43_bc43__testmultiplegenomes.RAST.CDS.1826 or Lelliottia_amnigena_S43_bc43__testmultiplegenomes.RAST.CDS.1825

19. R07660 (R_rxn07475), EC 2.1.2.13
   10-Formyltetrahydrofolate + udpadolarab <-> H+ + 5,6,7,8-Tetrahydrofolate + u5dpb  (cytosol)
   Genes: Lelliottia_amnigena_S43_bc43__testmultiplegenomes.RAST.CDS.1821 or Lelliottia_amnigena_S43_bc43__testmultiplegenomes.RAST.CDS.1822 or Lelliottia_amnigena_S43_bc43__testmultiplegenomes.RAST.CDS.1820